L-threonine degradation via oxydo-reductase pathway in Brachybacterium aquaticum

Class: Amino-acid degradation. Proteins placed by automatic annotation (unreviewed entries).

Sub-pathway: glycine from L-threonine
Step 2 of 2: glycine C-acetyltransferase (EC 2.3.1.29). Genes: kbl (HNR70_002524, A0A841AGI6)
  glycine + acetyl-CoA = (2S)-2-amino-3-oxobutanoate + CoA [RHEA:20736]
